Exchange/demand reaction in Bacteroides uniformis ERR2221281
Subsystem of AGORA2 Bacteroides uniformis ERR2221281, a genome-scale metabolic model of Bacteroides uniformis ERR2221281, version 2.01. It holds 162 reactions and 103 genes.

- ATP + Water => ADP + proton + hydrogenphosphate in the cytosol. Demand for ATP, Cytosolic, no gene assigned.
- => DNA replication in the cytosol. DNA replication, encoded by (ERR2221281.contigs.RAST.CDS.6 or ERR2221281.contigs.RAST.CDS.2535) and ERR2221281.contigs.RAST.CDS.2745 and ERR2221281.contigs.RAST.CDS.3172 and unknown gene and ERR2221281.contigs.RAST.CDS.2906 and unknown gene and ERR2221281.contigs.RAST.CDS.1283 and ERR2221281.contigs.RAST.CDS.2186 and unknown genes and ERR2221281.contigs.RAST.CDS.2750 and ERR2221281.contigs.RAST.CDS.2756 and ERR2221281.contigs.RAST.CDS.295 and ERR2221281.contigs.RAST.CDS.833 and ERR2221281.contigs.RAST.CDS.710 and unknown genes and ERR2221281.contigs.RAST.CDS.560 and ERR2221281.contigs.RAST.CDS.1848 and ERR2221281.contigs.RAST.CDS.3239 and ERR2221281.contigs.RAST.CDS.3296 and (ERR2221281.contigs.RAST.CDS.1536 or ERR2221281.contigs.RAST.CDS.74 or ERR2221281.contigs.RAST.CDS.2230 or ERR2221281.contigs.RAST.CDS.3634 or ERR2221281.contigs.RAST.CDS.2062 or ERR2221281.contigs.RAST.CDS.2297 or ERR2221281.contigs.RAST.CDS.109) and unknown gene.
- => Protein biosynthesis in the cytosol. Protein biosynthesis, encoded by ERR2221281.contigs.RAST.CDS.157 and ERR2221281.contigs.RAST.CDS.2148 and ERR2221281.contigs.RAST.CDS.1213 and unknown gene and ERR2221281.contigs.RAST.CDS.724 and ERR2221281.contigs.RAST.CDS.2154 and ERR2221281.contigs.RAST.CDS.2159 and ERR2221281.contigs.RAST.CDS.2149 and ERR2221281.contigs.RAST.CDS.2283 and ERR2221281.contigs.RAST.CDS.456 and ERR2221281.contigs.RAST.CDS.3240 and ERR2221281.contigs.RAST.CDS.2158 and ERR2221281.contigs.RAST.CDS.2152 and ERR2221281.contigs.RAST.CDS.1982 and ERR2221281.contigs.RAST.CDS.1051 and ERR2221281.contigs.RAST.CDS.2170 and ERR2221281.contigs.RAST.CDS.2144 and ERR2221281.contigs.RAST.CDS.978 and unknown gene and ERR2221281.contigs.RAST.CDS.561 and ERR2221281.contigs.RAST.CDS.2160 and ERR2221281.contigs.RAST.CDS.336 and ERR2221281.contigs.RAST.CDS.2161 and ERR2221281.contigs.RAST.CDS.2134 and unknown gene and ERR2221281.contigs.RAST.CDS.665 and ERR2221281.contigs.RAST.CDS.2177 and ERR2221281.contigs.RAST.CDS.2153 and ERR2221281.contigs.RAST.CDS.2169 and ERR2221281.contigs.RAST.CDS.2146 and ERR2221281.contigs.RAST.CDS.2141 and ERR2221281.contigs.RAST.CDS.337 and ERR2221281.contigs.RAST.CDS.581 and ERR2221281.contigs.RAST.CDS.1985 and ERR2221281.contigs.RAST.CDS.2181 and ERR2221281.contigs.RAST.CDS.2157 and ERR2221281.contigs.RAST.CDS.2132 and ERR2221281.contigs.RAST.CDS.2155 and ERR2221281.contigs.RAST.CDS.772 and ERR2221281.contigs.RAST.CDS.1973 and ERR2221281.contigs.RAST.CDS.1897 and ERR2221281.contigs.RAST.CDS.723 and ERR2221281.contigs.RAST.CDS.2142 and ERR2221281.contigs.RAST.CDS.2156 and ERR2221281.contigs.RAST.CDS.2136 and ERR2221281.contigs.RAST.CDS.2775 and ERR2221281.contigs.RAST.CDS.2137 and ERR2221281.contigs.RAST.CDS.1654 and ERR2221281.contigs.RAST.CDS.1215 and ERR2221281.contigs.RAST.CDS.135 and ERR2221281.contigs.RAST.CDS.1952 and ERR2221281.contigs.RAST.CDS.2728 and ERR2221281.contigs.RAST.CDS.2135 and ERR2221281.contigs.RAST.CDS.1984 and ERR2221281.contigs.RAST.CDS.334 and ERR2221281.contigs.RAST.CDS.2727 and ERR2221281.contigs.RAST.CDS.2163 and ERR2221281.contigs.RAST.CDS.2168 and ERR2221281.contigs.RAST.CDS.2147 and ERR2221281.contigs.RAST.CDS.2089 and ERR2221281.contigs.RAST.CDS.2151 and ERR2221281.contigs.RAST.CDS.3000 and ERR2221281.contigs.RAST.CDS.2164 and ERR2221281.contigs.RAST.CDS.181 and ERR2221281.contigs.RAST.CDS.3141 and unknown genes and ERR2221281.contigs.RAST.CDS.2145 and ERR2221281.contigs.RAST.CDS.1986 and ERR2221281.contigs.RAST.CDS.725 and ERR2221281.contigs.RAST.CDS.1473 and ERR2221281.contigs.RAST.CDS.2143 and ERR2221281.contigs.RAST.CDS.2150 and unknown gene and ERR2221281.contigs.RAST.CDS.1214 and ERR2221281.contigs.RAST.CDS.2509 and ERR2221281.contigs.RAST.CDS.880.
- => RNA transcription in the cytosol. RNA transcription, encoded by ERR2221281.contigs.RAST.CDS.2133 and ERR2221281.contigs.RAST.CDS.2847 and ERR2221281.contigs.RAST.CDS.2681 and unknown genes and ERR2221281.contigs.RAST.CDS.2167 and ERR2221281.contigs.RAST.CDS.2751 and ERR2221281.contigs.RAST.CDS.215 and unknown gene and ERR2221281.contigs.RAST.CDS.2166 and ERR2221281.contigs.RAST.CDS.453 and ERR2221281.contigs.RAST.CDS.1056.
Boundary reactions, cytosol, leaves the system: 4-Hydroxy-benzyl alcohol; 5-deoxyribose.
Boundary reactions, cytosol, both ways: 4,5-dihydroxy-2,3-pentanedione; Produced biomass.
Boundary reactions, extracellular space, both ways: 1,2-Diacyl-sn-glycerol (dioctadecanoyl, n-C18:0); meso-2,6-Diaminoheptanedioate; 4-Aminobutanoate; 4-Aminobenzoate; Tyr-194 of apo-glycogenin protein (primer for glycogen synthesis); Acetate; N-acetyl-D-galactosamine; N-acetyl-D-glucosamine; Adenine; Adenosine; Adenosylcobalamin; L-alanine; Amylopectin, 900 repeat units; L-arabinose; Larch arabinogalactan; Arabinotriose; L-arginine; L-asparagine; L-aspartate; Biotin; calcium(2+); Cob(I)alamin; Cob(II)alamin; Cadmium; cellobiose; cholesterol; Citrate; Chloride; Carbon dioxide; Co2+; chromate; Cu2+; L-cysteine; Cytidine; 2-deoxyadenosine; Deoxycytidine; Dextran 40, 1,6-alpha-D-Glucan; Deoxyguanosine; Deoxyinosine; Deoxyuridine; Fe2+; Fe3+; Folate; Formate; D-Fructose; L-fucose; Fumarate; D-Galactose; Carob galactomannan; galactitol; D-Galacturonate; D-Glucosamine; D-glucose; Konjac glucomannan; D-glucuronate; L-glutamine; L-glutamate; Glycine; Glycerol; glycogen, structure 2 (glycogenin-1,6-{7[1,4-Glc], 4[1,4-Glc]}); glycogen, structure 4 (glycogenin-1,6-{2[1,4-Glc], [1,4-Glc]}); glycogen, structure 5 (glycogenin-2[1,4-Glc]); Guanosine; Oxidized glutathione; Guanine; proton; Hydrogen; Water; Hydrogen sulfide; Hg2+; L-histidine; Hypoxanthine; L-isoleucine; Indole; Inosine; Chicory inulin; Isobutyrate, 2-Methylpropanoate; Isocaproate; Isovalerate, 3-Methylbutanoate; potassium; Kestose (2 fru, 1 glc inulin-type fructo-oligosaccharide); Kestopentaose (4 fru, 1 glc inulin-type fructo-oligosaccharide); Kestotetraose (3 fru, 1 glc inulin-type fructo-oligosaccharide); D-lactate; L-lactate; Lactose; L-leucine; Lichenin from Icelandic moss; Laminaribiose; laminarin (n=30 repeat units, beta -1,3 glc); L-lysine; Maltose; maltotriose; D-Mannose; mannotriose (beta-1,4); Melibiose; methanol; L-methionine; magnesium; Mn2+; Menaquinone 7; Menaquinone 8; Sodium; Nicotinate; Nicotinamide; Ammonium; Nitrate; O2; Ornithine; Orotate; phenylacetate; Lead; Pectic galactan (potato), gal: arab-L: rmn: galur = 78: 9: 4: 9 (www.megazyme.com). Assumed to consist of 100 sugars per macromo... <Preview truncated at 128 characters>; L-phenylalanine; Protoheme; hydrogenphosphate; (R)-Pantothenate; Propionate; Diphosphate; L-proline; D-Psicose; Putrescine; pullulan (n=1200 repeat units, alpha-1,4 and alph-1,6 bounds); Pyridoxamine; Pyridoxal; Pyridoxal 5-phosphate; Pyridoxine; Pyruvate; Raffinose; D-ribose; Riboflavin; L-Rhamnose; L-serine; Siroheme; sulfate; Spermidine; Stachyose; Succinate; Sucrose; Thiamin; L-threonine; Thymidine; L-tryptophan; tetradecanoate (n-C14:0); L-tyrosine; uracil; Urea; Uridine; L-valine; Xanthine.
Boundary reactions, extracellular space, both ways: aldehydo-D-xylose; Oat spelt xylan; Xyloglucan; Zinc.